Methane metabolism - Haemophilus seminalis
KEGG pathway hsem00680
Organism: Haemophilus seminalis (Prokaryotes > Bacteria > other Gammaproteobacteria > Haemophilus)
Genes are placed on KEGG's reference pathway by orthology. The organism may not use every step.
Class: Metabolism > Energy metabolism

Serine biosynthesis, glycerate-3P => serine (module M00020, complete in this genome):
1) 3-Phospho-D-glycerate => 3-Phosphonooxypyruvate. 3-Phospho-D-glycerate + NAD+ <=> 3-Phosphonooxypyruvate + NADH + H+ (R01513, EC 1.1.1.95). Catalysed by D-3-phosphoglycerate dehydrogenase / 2-oxoglutarate reductase: serA (L3077_00545).
2) 3-Phosphonooxypyruvate => O-Phospho-L-serine. O-Phospho-L-serine + 2-Oxoglutarate <=> 3-Phosphonooxypyruvate + L-Glutamate (R04173, EC 2.6.1.52). Catalysed by phosphoserine aminotransferase: serC (L3077_05165).
3) O-Phospho-L-serine => L-Serine. O-Phospho-L-serine + H2O <=> L-Serine + Orthophosphate (R00582, EC 3.1.3.3). Catalysed by phosphoserine phosphatase: serB (L3077_03500).

Formaldehyde assimilation, serine pathway (module M00346, partly present):
1) Glycine => L-Serine. 5,10-Methylenetetrahydrofolate + Glycine + H2O <=> Tetrahydrofolate + L-Serine (R00945, EC 2.1.2.1). Catalysed by glycine hydroxymethyltransferase: L3077_01035.
2) L-Serine => Hydroxypyruvate. Reaction R00588. No gene is listed for this step.
3) Hydroxypyruvate => D-Glycerate. D-Glycerate + NAD+ <=> Hydroxypyruvate + NADH + H+ (R01388, EC 1.1.1.29). Catalysed by glycerate dehydrogenase: L3077_07395.
4) D-Glycerate => 2-Phospho-D-glycerate. Reaction R08572. No gene is listed for this step.
5) 2-Phospho-D-glycerate <=> Phosphoenolpyruvate. 2-Phospho-D-glycerate <=> Phosphoenolpyruvate + H2O (R00658, EC 4.2.1.11). Catalysed by enolase 1/2/3: eno (L3077_08685).
6) Phosphoenolpyruvate => Oxaloacetate. Orthophosphate + Oxaloacetate <=> H2O + Phosphoenolpyruvate + CO2 (R00345, EC 4.1.1.31). Catalysed by phosphoenolpyruvate carboxylase: ppc (L3077_06295).
7) Oxaloacetate => (S)-Malate. (S)-Malate + NAD+ <=> Oxaloacetate + NADH + H+ (R00342, EC 1.1.1.37). Catalysed by malate dehydrogenase: mdh (L3077_08050).
8) (S)-Malate => L-Malyl-CoA. Reaction R01256. No gene is listed for this step.
9) L-Malyl-CoA => Glyoxylate. Reaction R00473. No gene is listed for this step.
10) Glyoxylate => Glycine. Reaction R00588. No gene is listed for this step.

Formaldehyde assimilation, xylulose monophosphate pathway (module M00344, partly present):
1) Formaldehyde => Glycerone. Reaction R01440. No gene is listed for this step.
2) Glycerone => Glycerone phosphate. Reaction R01011. No gene is listed for this step.
3) Glycerone phosphate <=> D-Fructose 1,6-bisphosphate. D-Fructose 1,6-bisphosphate <=> Glycerone phosphate + D-Glyceraldehyde 3-phosphate (R01068, EC 4.1.2.13). Catalysed by fructose-bisphosphate aldolase, class II: fbaA (L3077_02650).
4) D-Fructose 1,6-bisphosphate => D-Fructose 6-phosphate. D-Fructose 1,6-bisphosphate + H2O <=> D-Fructose 6-phosphate + Orthophosphate (R00762, EC 3.1.3.11). Catalysed by fructose-1,6-bisphosphatase II: glpX (L3077_01780); fructose-1,6-bisphosphatase I: fbp (L3077_07565).

Further reactions:
- Acetate <=> Acetyl phosphate. ATP + Acetate <=> ADP + Acetyl phosphate (R00315, EC 2.7.2.1). Catalysed by acetate kinase: L3077_08080.
- Acetyl phosphate <=> Acetyl-CoA. Acetyl-CoA + Orthophosphate <=> CoA + Acetyl phosphate (R00230, EC 2.3.1.8). Catalysed by phosphate acetyltransferase: pta (L3077_08085).
- (2R)-3-Sulfolactate => 3-Sulfopyruvate. (2R)-3-Sulfolactate + NAD+ <=> 3-Sulfopyruvate + NADH + H+ (R07136, EC 1.1.1.37). Catalysed by malate dehydrogenase: mdh.
- D-Fructose 6-phosphate => D-Fructose 1,6-bisphosphate. ATP + D-Fructose 6-phosphate <=> ADP + D-Fructose 1,6-bisphosphate (R00756, EC 2.7.1.11). Catalysed by 6-phosphofructokinase 1: pfkA (L3077_04365).
- L-Serine => 5,10-Methylenetetrahydromethanopterin. L-Serine + 5,6,7,8-Tetrahydromethanopterin <=> 5,10-Methylenetetrahydromethanopterin + Glycine + H2O (R09099, EC 2.1.2.1). Catalysed by glycine hydroxymethyltransferase: L3077_01035.
- 2-Phospho-D-glycerate <=> 3-Phospho-D-glycerate (R01518, EC 5.4.2.11). Catalysed by 2,3-bisphosphoglycerate-dependent phosphoglycerate mutase: L3077_02230.
- Formate => CO2. Formate + NAD+ <=> H+ + CO2 + NADH (R00519, EC 1.17.1.9). Catalysed by formate dehydrogenase major subunit: fdnG (L3077_05220); formate dehydrogenase iron-sulfur subunit: fdxH (L3077_05215); formate dehydrogenase subunit gamma: L3077_05210.
- CO2 => Formate. CO2 + Hydrogen <=> Formate (R12754, EC 1.17.98.5). Catalysed by formate dehydrogenase (hydrogenase) / hydrogen-dependent carbon dioxide reductase: fdhF (L3077_07345).

Modules complete in this genome:
- Serine biosynthesis, glycerate-3P => serine (M00020)
